Phospholipid biosynthesis in Candidatus Methylomirabilis oxyfera

Genome GCA_000091165.1 (Other_Bacteria); 5 of 8 orthologous groups present.

- PlsC, 1-acyl-sn-glycerol-3-phosphate acyltransferase (COG0204; EC 2.3.1.51): DAMO_1369 (CBE68429.1, 238 aa)
  a 1-acyl-sn-glycero-3-phosphate + an acyl-CoA = a 1,2-diacyl-sn-glycero-3-phosphate + CoA
- CdsA, CDP-diglyceride synthetase (COG0575; EC 2.7.7.41): DAMO_0675 (CBE67747.1, 267 aa)
  a 1,2-diacyl-sn-glycero-3-phosphate + CTP + H(+) = a CDP-1,2-diacyl-sn-glycerol + diphosphate
- Psd, Phosphatidylserine decarboxylase (COG0688; EC 4.1.1.65): DAMO_1339 (CBE68399.1, 208 aa)
  a 1,2-diacyl-sn-glycero-3-phospho-L-serine + H(+) = a 1,2-diacyl-sn-glycero-3-phosphoethanolamine + CO2
- PgsA, Phosphatidylglycerophosphate synthase (COG0558; EC 2.7.8.5): DAMO_1195 (CBE68255.1, 195 aa), DAMO_1207 (CBE68267.1, 210 aa), DAMO_2608 (CBE69681.1, 399 aa), DAMO_3072 (CBE70145.1, 401 aa)
  a CDP-1,2-diacyl-sn-glycerol + sn-glycerol 3-phosphate = a 1,2-diacyl-sn-glycero-3-phospho-(1'-sn-glycero-3'-phosphate) + CMP + H(+)
- PgpB, Membrane-associated phospholipid phosphatase (COG0671; EC 3.1.3.27): DAMO_1636 (CBE68694.1, 203 aa), DAMO_2262 (CBE69312.1, 220 aa)
  a 1,2-diacyl-sn-glycero-3-phospho-(1'-sn-glycero-3'-phosphate) + H2O = a 1,2-diacyl-sn-glycero-3-phospho-(1'-sn-glycerol) + phosphate
Not found in this genome: PlsB (COG2937), Cls (COG1502), PgpA (COG1267)
